Mitosis

Organism: Oryza punctata
Source: Plant Reactome R-OPU-9640713; GO: mitotic cell cycle (GO:0000278)

Inferred computationally, by protein orthology, from the curated rice pathway; names of forms and residue numbers follow that pathway's proteins.

Parent pathway: Cell cycle
Sub-pathways:
- G1 phase (followed by: G1/S transition)
- G1/S transition (followed by: S phase)
- S phase

Participating genes (sub-pathways included) (60): FEN1, MCM7, OPUNC01G06460, OPUNC01G09230, OPUNC01G09530, OPUNC01G19210, OPUNC01G26430, OPUNC01G26720, OPUNC01G36580, OPUNC01G37330, OPUNC02G01260, OPUNC02G17370, OPUNC02G30830, OPUNC02G31760, OPUNC02G33160, OPUNC02G33620, OPUNC02G35400, OPUNC03G02040, OPUNC03G06040, OPUNC03G08000, OPUNC03G13930, OPUNC03G30630, OPUNC03G31950, OPUNC03G34010, OPUNC04G00710, OPUNC04G03070, OPUNC04G19820, OPUNC04G20840, OPUNC05G02790, OPUNC05G03920, OPUNC05G16470, OPUNC05G17820, OPUNC06G05470, OPUNC06G14290, OPUNC06G20760, OPUNC06G23380, OPUNC07G10050, OPUNC07G21650, OPUNC08G08060, OPUNC08G16140, OPUNC08G20020, OPUNC09G00350, OPUNC09G07380, OPUNC09G11610, OPUNC09G16320, OPUNC10G08030, OPUNC10G11300, OPUNC10G12470, OPUNC10G12520, OPUNC11G01400, OPUNC11G05130, OPUNC11G05270, OPUNC11G11490, OPUNC11G12970, OPUNC11G14470, OPUNC11G16340, OPUNC12G01490, OPUNC12G03430, OPUNC12G04590, OPUNC12G06740